DUMP biosynthesis in Desulfosarcina widdelii

Class: Pyrimidine metabolism. Proteins placed by automatic annotation (unreviewed entries).

Sub-pathway: dUMP from dCTP (dUTP route)
Step 2 of 2: dUTP diphosphatase (EC 3.6.1.23). Genes: dut (DSCW_38710, A0A5K7ZDC4)
  dUTP + H2O = dUMP + diphosphate + H(+) [RHEA:10248]
